Coenzyme A biosynthesis in Streptomyces violaceusniger

Class: Cofactor biosynthesis. Proteins placed by automatic annotation (unreviewed entries).

Sub-pathway: CoA from (R)-pantothenate
Step 1 of 5: pantothenate kinase (EC 2.7.1.33). Genes: coaA (SVIO_063450, A0A4D4L3N3), coaX (SVIO_053230, A0A4D4L6R1)
  (R)-pantothenate + ATP = (R)-4'-phosphopantothenate + ADP + H(+) [RHEA:16373]
Step 3 of 5: phosphopantothenoylcysteine decarboxylase (EC 4.1.1.36); phosphopantothenate--cysteine ligase (CTP) (EC 6.3.2.5). Genes: coaBC (SVIO_087340, A0A4D4L949)
  N-[(R)-4-phosphopantothenoyl]-L-cysteine + H(+) = (R)-4'-phosphopantetheine + CO2 [RHEA:16793]
  (R)-4'-phosphopantothenate + L-cysteine + CTP = N-[(R)-4-phosphopantothenoyl]-L-cysteine + CMP + diphosphate + H(+) [RHEA:19397]
Step 4 of 5: pantetheine-phosphate adenylyltransferase (EC 2.7.7.3). Genes: coaD (SVIO_075810, A0A4D4LEN0)
  (R)-4'-phosphopantetheine + ATP + H(+) = 3'-dephospho-CoA + diphosphate [RHEA:19801]
Step 5 of 5: dephospho-CoA kinase (EC 2.7.1.24). Genes: coaE (SVIO_033750, A0A4D4KVJ9)
  3'-dephospho-CoA + ATP = ADP + CoA + H(+) [RHEA:18245]
